A KEGG organism pathway
Organism: Babesia bigemina (Eukaryotes > Protists > Alveolates > Apicomplexans)
Genes are placed on KEGG's reference pathway by orthology. The organism may not use every step.
Only part of this genome's gene assignments is listed here.

## Reactions
D-Glucose => D-Glucose 6-phosphate. ATP + D-Glucose <=> ADP + D-Glucose 6-phosphate (R00299, EC 2.7.1.1). Catalysed by hexokinase: BBBOND_0300340.
D-Glucose 6-phosphate <=> D-Fructose 6-phosphate (R00771, EC 5.3.1.9). Catalysed by glucose-6-phosphate isomerase: BBBOND_0212090.
UDP-glucose + D-Glucose 6-phosphate => alpha,alpha'-Trehalose 6-phosphate. UDP-glucose + alpha-D-Glucose 6-phosphate <=> UDP + alpha,alpha'-Trehalose 6-phosphate (R02737, EC 2.4.1.15). Catalysed by trehalose 6-phosphate synthase/phosphatase: BBBOND_0212170.
alpha,alpha'-Trehalose 6-phosphate => alpha,alpha-Trehalose. alpha,alpha'-Trehalose 6-phosphate + H2O <=> alpha,alpha-Trehalose + Orthophosphate (R02778, EC 3.1.3.12). Catalysed by trehalose 6-phosphate synthase/phosphatase: BBBOND_0212170.
D-Fructose => D-Fructose 6-phosphate. ATP + D-Fructose <=> ADP + D-Fructose 6-phosphate (R00760, EC 2.7.1.1). Catalysed by hexokinase: BBBOND_0300340.

This pathway is Starch and sucrose metabolism - Babesia bigemina.
KEGG pathway bbig00500
Class: Metabolism > Carbohydrate metabolism
